A KEGG organism pathway
Organism: Anopheles merus (Eukaryotes > Animals > Insects > Diptera)
Derived from the reference map by orthology, which does not show that the pathway is active here.
Only part of this genome's gene assignments is listed here.

[Genes]
PolD1 (121599618): DNA polymerase delta subunit 1 [K02327; EC 2.7.7.7]
PolD2 (121596925): DNA polymerase delta subunit 2 [K02328]
mtSSB (121590212): single-strand DNA-binding protein [K03111]
PolD3 (121595208): DNA polymerase delta subunit 3 [K03504]
RpA-70 (121601752): replication protein A 70 kDa DNA-binding subunit [K07466]
Mlh1 (121598434): DNA mismatch repair protein MLH1 [K08734]
121600828: DNA mismatch repair protein spellchecker 1-like [K08735]
Msh6 (121590224): DNA mismatch repair protein MSH6 [K08737]
RPA2 (121596223): replication factor A2 [K10739]
121595695: replication factor A3 [K10740]
tos (121589053): exonuclease 1 [K10746; EC 3.1.-.-]
DNAlig1 (121596850): DNA ligase 1 [K10747; EC 6.5.1.1, 6.5.1.6, 6.5.1.7]
Gnf1 (121589076): replication factor C subunit 1 [K10754]
121589842: replication factor C subunit 4 [K10755]
RfC4 (121592487): replication factor C subunit 2 [K10755]
121591752: replication factor C subunit 5-like [K10756]
121596523: replication factor C subunit 3-like [K10756]
121596611: replication factor C subunit 3-like [K10756]
121601243: LOW QUALITY PROTEIN: replication factor C subunit 5-like [K10756]
121602726: replication factor C subunit 5-like [K10756]
Pms2 (121593363): DNA mismatch repair protein PMS2 [K10858]

Name of this pathway: Mismatch repair - Anopheles merus
KEGG pathway amer03430
Class: Genetic Information Processing > Replication and repair
